Organism: Segatella copri DSM 18205, genome GCF_020735445.1 (Bacteroidota); 6 of 9 orthologous groups of one pathway present.

- SecA, Preprotein translocase subunit SecA (COG0653): LK433_RS11965 (WP_006846421.1, 1112 aa)
- SecE, Preprotein translocase subunit SecE (COG0690): LK433_RS00570 (WP_006848848.1, 62 aa)
- SecY, Preprotein translocase subunit SecY (COG0201): LK433_RS00405 (WP_006848816.1, 445 aa)
- Srp, Signal recognition particle GTPase Srp/Ffh (COG0541): LK433_RS06955 (WP_006847372.1, 450 aa)
- FtsY, Signal recognition particle GTPase FtsY (COG0552): LK433_RS09150 (WP_006846481.1, 317 aa)
- YidC, Membrane protein insertase Oxa1/YidC/SpoIIIJ (COG0706): LK433_RS11590 (WP_006847017.1, 645 aa)
Not found in this genome: SecB (COG1952), SecG (COG1314), Oxa1 (COG1422)

Pathway or system: Sec pathway.
